S-adenosylmethioninamine biosynthesis in Leishmania braziliensis

Class: Amine and polyamine biosynthesis. Proteins placed by automatic annotation (unreviewed entries).

Sub-pathway: S-adenosylmethioninamine from S-adenosyl-L-methionine
Step 1 of 1: adenosylmethionine decarboxylase (EC 4.1.1.50). Genes: ADOMETC (LBRM_30_3100, A4HIP5)
  S-adenosyl-L-methionine + H(+) = S-adenosyl 3-(methylsulfanyl)propylamine + CO2 [RHEA:15981]

Not placed at a step:
Other members. Genes: LBRM_30_3110 (A4HIP6)
